Glutathione biosynthesis in Acinetobacter puyangensis

Class: Sulfur metabolism. Proteins placed by automatic annotation (unreviewed entries).

Sub-pathway: glutathione from L-cysteine and L-glutamate
Step 1 of 2: glutamate--cysteine ligase (EC 6.3.2.2). Genes: gshA (SAMN05421731_11075, A0A240EC90)
  L-cysteine + L-glutamate + ATP = gamma-L-glutamyl-L-cysteine + ADP + phosphate + H(+) [RHEA:13285]
Step 2 of 2: glutathione synthase (EC 6.3.2.3). Genes: gshB (SAMN05421731_10840, A0A240ECV4)
  gamma-L-glutamyl-L-cysteine + glycine + ATP = glutathione + ADP + phosphate + H(+) [RHEA:13557]
